Peptidoglycan biosynthesis in Blautia obeum A2-162

Class: Cell wall biogenesis. Proteins placed by automatic annotation (unreviewed entries).

Member: D-alanine--D-alanine ligase (EC 6.3.2.4). Genes: ddl (CK5_15210, D4LQ85)
  2 D-alanine + ATP = D-alanyl-D-alanine + ADP + phosphate + H(+) [RHEA:11224]
Member: glutamate racemase (EC 5.1.1.3). Genes: murI (CK5_13060, D4LYQ1)
  L-glutamate = D-glutamate [RHEA:12813]
Member: UDP-N-acetylmuramoyl-L-alanine--D-glutamate ligase (EC 6.3.2.9). Genes: murD (CK5_17600, D4LQV1)
  UDP-N-acetyl-alpha-D-muramoyl-L-alanine + D-glutamate + ATP = UDP-N-acetyl-alpha-D-muramoyl-L-alanyl-D-glutamate + ADP + phosphate + H(+) [RHEA:16429]
Member: UDP-N-acetylglucosamine 1-carboxyvinyltransferase (EC 2.5.1.7). Genes: murA (CK5_11110, D4LY87)
  phosphoenolpyruvate + UDP-N-acetyl-alpha-D-glucosamine = UDP-N-acetyl-3-O-(1-carboxyvinyl)-alpha-D-glucosamine + phosphate [RHEA:18681]
Member: UDP-N-acetylmuramate--L-alanine ligase (EC 6.3.2.8). Genes: murC (CK5_02420, D4LW67)
  UDP-N-acetyl-alpha-D-muramate + L-alanine + ATP = UDP-N-acetyl-alpha-D-muramoyl-L-alanine + ADP + phosphate + H(+) [RHEA:23372]
Member: peptidoglycan glycosyltransferase (EC 2.4.99.28). Genes: CK5_34740 (D4LV46)
  [GlcNAc-(1->4)-Mur2Ac(oyl-L-Ala-gamma-D-Glu-L-Lys-D-Ala-D-Ala)](n)-di-trans,octa-cis-undecaprenyl diphosphate + beta-D-GlcNAc-(1->4)-Mur2Ac(oyl-L-Ala-gamma-D-Glu-L-Lys-D-Ala-D-Ala)-di-trans,octa-cis-undecaprenyl diphosphate = [GlcNAc-(1->4)-Mur2Ac(oyl-L-Ala-gamma-D-Glu-L-Lys-D-Ala-D-Ala)](n+1)-di-trans,octa-cis-undecaprenyl diphosphate + di-trans,octa-cis-undecaprenyl diphosphate + H(+) [RHEA:23708]
Member: UDP-N-acetylmuramoyl-tripeptide--D-alanyl-D-alanine ligase (EC 6.3.2.10). Genes: murF (CK5_15220, D4LQ86)
  D-alanyl-D-alanine + UDP-N-acetyl-alpha-D-muramoyl-L-alanyl-gamma-D-glutamyl-meso-2,6-diaminopimelate + ATP = UDP-N-acetyl-alpha-D-muramoyl-L-alanyl-gamma-D-glutamyl-meso-2,6-diaminopimeloyl-D-alanyl-D-alanine + ADP + phosphate + H(+) [RHEA:28374]
Member: phospho-N-acetylmuramoyl-pentapeptide-transferase (EC 2.7.8.13). Genes: mraY (CK5_17590, D4LQV0)
  UDP-N-acetyl-alpha-D-muramoyl-L-alanyl-gamma-D-glutamyl-meso-2,6-diaminopimeloyl-D-alanyl-D-alanine + di-trans,octa-cis-undecaprenyl phosphate = di-trans,octa-cis-undecaprenyl diphospho-N-acetyl-alpha-D-muramoyl-L-alanyl-D-glutamyl-meso-2,6-diaminopimeloyl-D-alanyl-D-alanine + UMP [RHEA:28386]
Member: undecaprenyldiphospho-muramoylpentapeptide beta-N-acetylglucosaminyltransferase (EC 2.4.1.227). Genes: murG (CK5_02150, D4LW43)
  di-trans,octa-cis-undecaprenyl diphospho-N-acetyl-alpha-D-muramoyl-L-alanyl-D-glutamyl-meso-2,6-diaminopimeloyl-D-alanyl-D-alanine + UDP-N-acetyl-alpha-D-glucosamine = di-trans,octa-cis-undecaprenyl diphospho-[N-acetyl-alpha-D-glucosaminyl-(1->4)]-N-acetyl-alpha-D-muramoyl-L-alanyl-D-glutamyl-meso-2,6-diaminopimeloyl-D-alanyl-D-alanine + UDP + H(+) [RHEA:31227]
Member: lipid II isoglutaminyl synthase (glutamine-hydrolyzing) (EC 6.3.5.13); glutaminase (EC 3.5.1.2). Genes: gatD (CK5_20950, D4LRQ4)
  beta-D-GlcNAc-(1->4)-Mur2Ac(oyl-L-Ala-gamma-D-Glu-L-Lys-D-Ala-D-Ala)-di-trans,octa-cis-undecaprenyl diphosphate + L-glutamine + ATP + H2O = beta-D-GlcNAc-(1->4)-Mur2Ac(oyl-L-Ala-D-isoglutaminyl-L-Lys-D-Ala-D-Ala)-di-trans,octa-cis-undecaprenyl diphosphate + L-glutamate + ADP + phosphate + H(+) [RHEA:57928]
  L-glutamine + H2O = L-glutamate + NH4(+) [RHEA:15889]
Member: lipid II isoglutaminyl synthase (glutamine-hydrolyzing) (EC 6.3.5.13). Genes: murT (CK5_20940, D4LRQ3)
  beta-D-GlcNAc-(1->4)-Mur2Ac(oyl-L-Ala-gamma-D-Glu-L-Lys-D-Ala-D-Ala)-di-trans,octa-cis-undecaprenyl diphosphate + L-glutamine + ATP + H2O = beta-D-GlcNAc-(1->4)-Mur2Ac(oyl-L-Ala-D-isoglutaminyl-L-Lys-D-Ala-D-Ala)-di-trans,octa-cis-undecaprenyl diphosphate + L-glutamate + ADP + phosphate + H(+) [RHEA:57928]
  beta-D-GlcNAc-(1->4)-Mur2Ac(oyl-L-Ala-gamma-D-O-P-Glu-L-Lys-D-Ala-D-Ala)-di-trans,octa-cis-undecaprenyl diphosphate + NH4(+) = beta-D-GlcNAc-(1->4)-Mur2Ac(oyl-L-Ala-D-isoglutaminyl-L-Lys-D-Ala-D-Ala)-di-trans,octa-cis-undecaprenyl diphosphate + phosphate + H(+) [RHEA:57932]
  beta-D-GlcNAc-(1->4)-Mur2Ac(oyl-L-Ala-gamma-D-Glu-L-Lys-D-Ala-D-Ala)-di-trans,octa-cis-undecaprenyl diphosphate + ATP = beta-D-GlcNAc-(1->4)-Mur2Ac(oyl-L-Ala-gamma-D-O-P-Glu-L-Lys-D-Ala-D-Ala)-di-trans,octa-cis-undecaprenyl diphosphate + ADP [RHEA:59488]
Other members. Genes: CK5_15200 (D4LQ84), CK5_23960 (D4LSF9), CK5_25550 (D4LSV0), CK5_27360 (D4LTA5), CK5_07160 (D4LXA9)
